Pavir.4KG377700 targets (part 4 of 4)
Panicum virgatum, PlantRegMap

Genes with the motif in their promoter, continued:
Pavir.8NG010300, Pavir.8NG012000, Pavir.8NG014500, Pavir.8NG017600, Pavir.8NG018500, Pavir.8NG019100, Pavir.8NG021300, Pavir.8NG021400, Pavir.8NG022000, Pavir.8NG022800, Pavir.8NG023200, Pavir.8NG026000, Pavir.8NG032300, Pavir.8NG033100, Pavir.8NG034100, Pavir.8NG038100, Pavir.8NG038600, Pavir.8NG040900, Pavir.8NG041400, Pavir.8NG041800, Pavir.8NG044800, Pavir.8NG045100, Pavir.8NG045600, Pavir.8NG046400, Pavir.8NG051800,
Pavir.8NG053700, Pavir.8NG056300, Pavir.8NG057100, Pavir.8NG057600, Pavir.8NG058700, Pavir.8NG060600, Pavir.8NG064600, Pavir.8NG065800, Pavir.8NG066000, Pavir.8NG067400, Pavir.8NG069500, Pavir.8NG070800, Pavir.8NG071500, Pavir.8NG072500, Pavir.8NG077300, Pavir.8NG081400, Pavir.8NG086900, Pavir.8NG087800, Pavir.8NG087900, Pavir.8NG088100, Pavir.8NG095400, Pavir.8NG098500, Pavir.8NG099100, Pavir.8NG100000, Pavir.8NG100400,
Pavir.8NG101300, Pavir.8NG105600, Pavir.8NG107600, Pavir.8NG109100, Pavir.8NG114800, Pavir.8NG118900, Pavir.8NG119100, Pavir.8NG119500, Pavir.8NG122700, Pavir.8NG122800, Pavir.8NG124500, Pavir.8NG127600, Pavir.8NG130800, Pavir.8NG132400, Pavir.8NG135600, Pavir.8NG137300, Pavir.8NG141300, Pavir.8NG146600, Pavir.8NG149900, Pavir.8NG157700, Pavir.8NG158100, Pavir.8NG159400, Pavir.8NG160700, Pavir.8NG160800, Pavir.8NG165800,
Pavir.8NG168500, Pavir.8NG168600, Pavir.8NG168900, Pavir.8NG169100, Pavir.8NG172400, Pavir.8NG176400, Pavir.8NG178700, Pavir.8NG180200, Pavir.8NG180300, Pavir.8NG181500, Pavir.8NG181800, Pavir.8NG182900, Pavir.8NG183700, Pavir.8NG183800, Pavir.8NG184400, Pavir.8NG189700, Pavir.8NG192000, Pavir.8NG194100, Pavir.8NG194500, Pavir.8NG195500, Pavir.8NG198000, Pavir.8NG198600, Pavir.8NG207100, Pavir.8NG209700, Pavir.8NG213100,
Pavir.8NG213700, Pavir.8NG219600, Pavir.8NG220400, Pavir.8NG224900, Pavir.8NG225900, Pavir.8NG226700, Pavir.8NG230900, Pavir.8NG232000, Pavir.8NG235900, Pavir.8NG236900, Pavir.8NG240600, Pavir.8NG240800, Pavir.8NG241200, Pavir.8NG241400, Pavir.8NG242200, Pavir.8NG242300, Pavir.8NG242700, Pavir.8NG243200, Pavir.8NG243300, Pavir.8NG243600, Pavir.8NG243700, Pavir.8NG244100, Pavir.8NG246600, Pavir.8NG246800, Pavir.8NG248600,
Pavir.8NG249600, Pavir.8NG251600, Pavir.8NG251700, Pavir.8NG253100, Pavir.8NG254700, Pavir.8NG258200, Pavir.8NG258300, Pavir.8NG262100, Pavir.8NG270100, Pavir.8NG272300, Pavir.8NG285800, Pavir.8NG290800, Pavir.8NG293100, Pavir.8NG293200, Pavir.8NG297100, Pavir.8NG297600, Pavir.8NG299600, Pavir.8NG300100, Pavir.8NG300500, Pavir.8NG301300, Pavir.8NG302900, Pavir.8NG303700, Pavir.8NG305000, Pavir.8NG309400, Pavir.8NG309800,
Pavir.8NG309900, Pavir.8NG311900, Pavir.8NG312700, Pavir.8NG314100, Pavir.8NG315500, Pavir.8NG319900, Pavir.8NG320000, Pavir.8NG320800, Pavir.8NG323500, Pavir.8NG332700, Pavir.8NG334100, Pavir.8NG343000, Pavir.8NG345200, Pavir.8NG345500, Pavir.8NG345600, Pavir.8NG355800, Pavir.9KG003800, Pavir.9KG011300, Pavir.9KG013900, Pavir.9KG014500, Pavir.9KG015400, Pavir.9KG015500, Pavir.9KG016100, Pavir.9KG017000, Pavir.9KG018800,
Pavir.9KG019300, Pavir.9KG019600, Pavir.9KG020000, Pavir.9KG020100, Pavir.9KG020500, Pavir.9KG021100, Pavir.9KG023800, Pavir.9KG026500, Pavir.9KG027500, Pavir.9KG028300, Pavir.9KG030200, Pavir.9KG032700, Pavir.9KG033900, Pavir.9KG035200, Pavir.9KG037500, Pavir.9KG037600, Pavir.9KG043500, Pavir.9KG044600, Pavir.9KG049400, Pavir.9KG056300, Pavir.9KG058000, Pavir.9KG058300, Pavir.9KG061400, Pavir.9KG064000, Pavir.9KG064600,
Pavir.9KG065600, Pavir.9KG065700, Pavir.9KG068300, Pavir.9KG071700, Pavir.9KG073000, Pavir.9KG076200, Pavir.9KG079400, Pavir.9KG083700, Pavir.9KG084700, Pavir.9KG085300, Pavir.9KG085400, Pavir.9KG090900, Pavir.9KG091200, Pavir.9KG092700, Pavir.9KG093700, Pavir.9KG095800, Pavir.9KG098500, Pavir.9KG102300, Pavir.9KG102600, Pavir.9KG112100, Pavir.9KG116100, Pavir.9KG117500, Pavir.9KG118200, Pavir.9KG122400, Pavir.9KG123600,
Pavir.9KG124900, Pavir.9KG125100, Pavir.9KG128000, Pavir.9KG129600, Pavir.9KG130400, Pavir.9KG131100, Pavir.9KG132000, Pavir.9KG132100, Pavir.9KG132800, Pavir.9KG134700, Pavir.9KG135000, Pavir.9KG135100, Pavir.9KG137000, Pavir.9KG137800, Pavir.9KG138300, Pavir.9KG140100, Pavir.9KG140400, Pavir.9KG146900, Pavir.9KG150100, Pavir.9KG156500, Pavir.9KG156800, Pavir.9KG157900, Pavir.9KG159400, Pavir.9KG159900, Pavir.9KG162800,
Pavir.9KG163100, Pavir.9KG165200, Pavir.9KG168700, Pavir.9KG169200, Pavir.9KG170500, Pavir.9KG172700, Pavir.9KG174400, Pavir.9KG180300, Pavir.9KG180700, Pavir.9KG185600, Pavir.9KG190000, Pavir.9KG193400, Pavir.9KG201900, Pavir.9KG202400, Pavir.9KG205700, Pavir.9KG207000, Pavir.9KG210400, Pavir.9KG213000, Pavir.9KG214400, Pavir.9KG214600, Pavir.9KG215900, Pavir.9KG219900, Pavir.9KG221000, Pavir.9KG221900, Pavir.9KG224400,
Pavir.9KG224500, Pavir.9KG226200, Pavir.9KG234800, Pavir.9KG235100, Pavir.9KG237000, Pavir.9KG238100, Pavir.9KG238400, Pavir.9KG240400, Pavir.9KG242700, Pavir.9KG245200, Pavir.9KG245300, Pavir.9KG247100, Pavir.9KG247600, Pavir.9KG247900, Pavir.9KG249200, Pavir.9KG250900, Pavir.9KG252000, Pavir.9KG252200, Pavir.9KG255800, Pavir.9KG259700, Pavir.9KG261900, Pavir.9KG264900, Pavir.9KG267000, Pavir.9KG267100, Pavir.9KG267700,
Pavir.9KG268700, Pavir.9KG269300, Pavir.9KG269900, Pavir.9KG270200, Pavir.9KG273800, Pavir.9KG275300, Pavir.9KG275600, Pavir.9KG275800, Pavir.9KG277100, Pavir.9KG277800, Pavir.9KG279100, Pavir.9KG283200, Pavir.9KG285300, Pavir.9KG290700, Pavir.9KG292500, Pavir.9KG295100, Pavir.9KG295200, Pavir.9KG296600, Pavir.9KG297400, Pavir.9KG297600, Pavir.9KG301700, Pavir.9KG302100, Pavir.9KG306400, Pavir.9KG309900, Pavir.9KG311500,
Pavir.9KG315100, Pavir.9KG316300, Pavir.9KG318200, Pavir.9KG322300, Pavir.9KG322600, Pavir.9KG322900, Pavir.9KG325200, Pavir.9KG330900, Pavir.9KG331700, Pavir.9KG331800, Pavir.9KG334500, Pavir.9KG334600, Pavir.9KG334700, Pavir.9KG334800, Pavir.9KG337200, Pavir.9KG342800, Pavir.9KG346500, Pavir.9KG349100, Pavir.9KG349600, Pavir.9KG350300, Pavir.9KG352200, Pavir.9KG353500, Pavir.9KG353600, Pavir.9KG357800, Pavir.9KG359400,
Pavir.9KG361600, Pavir.9KG361700, Pavir.9KG364100, Pavir.9KG364300, Pavir.9KG366000, Pavir.9KG366600, Pavir.9KG369500, Pavir.9KG370500, Pavir.9KG373200, Pavir.9KG373400, Pavir.9KG375900, Pavir.9KG377300, Pavir.9KG382700, Pavir.9KG390800, Pavir.9KG392900, Pavir.9KG394800, Pavir.9KG394900, Pavir.9KG397800, Pavir.9KG398200, Pavir.9KG400900, Pavir.9KG403600, Pavir.9KG406900, Pavir.9KG407000, Pavir.9KG409500, Pavir.9KG414000,
Pavir.9KG414800, Pavir.9KG415900, Pavir.9KG417700, Pavir.9KG417800, Pavir.9KG422100, Pavir.9KG423800, Pavir.9KG424400, Pavir.9KG424800, Pavir.9KG426700, Pavir.9KG430500, Pavir.9KG432100, Pavir.9KG440000, Pavir.9KG441200, Pavir.9KG446100, Pavir.9KG446800, Pavir.9KG447600, Pavir.9KG448200, Pavir.9KG456000, Pavir.9KG456600, Pavir.9KG457000, Pavir.9KG458700, Pavir.9KG460500, Pavir.9KG460900, Pavir.9KG461800, Pavir.9KG466000,
Pavir.9KG466400, Pavir.9KG468400, Pavir.9KG470800, Pavir.9KG474000, Pavir.9KG475200, Pavir.9KG477200, Pavir.9KG479500, Pavir.9KG484800, Pavir.9KG484900, Pavir.9KG488600, Pavir.9KG489000, Pavir.9KG492800, Pavir.9KG500100, Pavir.9KG502800, Pavir.9KG508800, Pavir.9KG510900, Pavir.9KG512700, Pavir.9KG514700, Pavir.9KG516100, Pavir.9KG516500, Pavir.9KG516700, Pavir.9KG520500, Pavir.9KG521500, Pavir.9KG521600, Pavir.9KG522100,
Pavir.9KG524700, Pavir.9KG525800, Pavir.9KG526600, Pavir.9KG535700, Pavir.9KG536800, Pavir.9KG537600, Pavir.9KG538600, Pavir.9KG540600, Pavir.9KG541200, Pavir.9KG543600, Pavir.9KG545300, Pavir.9KG546100, Pavir.9KG550400, Pavir.9KG551400, Pavir.9KG552900, Pavir.9KG556000, Pavir.9KG558200, Pavir.9KG559400, Pavir.9KG561400, Pavir.9KG562300, Pavir.9KG564700, Pavir.9KG567600, Pavir.9KG570100, Pavir.9KG577700, Pavir.9KG578000,
Pavir.9KG580900, Pavir.9KG581000, Pavir.9KG581700, Pavir.9KG583300, Pavir.9KG585500, Pavir.9KG587200, Pavir.9KG587300, Pavir.9KG589300, Pavir.9KG590100, Pavir.9KG591300, Pavir.9KG594400, Pavir.9KG598800, Pavir.9KG599200, Pavir.9KG601500, Pavir.9KG601800, Pavir.9KG602100, Pavir.9KG602900, Pavir.9KG603100, Pavir.9KG603900, Pavir.9KG608800, Pavir.9KG609500, Pavir.9KG611800, Pavir.9KG616900, Pavir.9KG617200, Pavir.9KG619100,
Pavir.9KG619400, Pavir.9KG625000, Pavir.9KG630100, Pavir.9KG631000, Pavir.9KG632000, Pavir.9KG634500, Pavir.9KG636700, Pavir.9KG638700, Pavir.9KG641700, Pavir.9KG641900, Pavir.9KG647100, Pavir.9KG648000, Pavir.9KG648100, Pavir.9KG650200, Pavir.9KG651000, Pavir.9KG653800, Pavir.9KG656200, Pavir.9NG002900, Pavir.9NG006000, Pavir.9NG006600, Pavir.9NG007100, Pavir.9NG012200, Pavir.9NG012500, Pavir.9NG013700, Pavir.9NG013800,
Pavir.9NG019700, Pavir.9NG020100, Pavir.9NG022600, Pavir.9NG025000, Pavir.9NG026500, Pavir.9NG026900, Pavir.9NG028600, Pavir.9NG029000, Pavir.9NG033000, Pavir.9NG034000, Pavir.9NG034500, Pavir.9NG037000, Pavir.9NG041600, Pavir.9NG048600, Pavir.9NG056800, Pavir.9NG061800, Pavir.9NG078300, Pavir.9NG078400, Pavir.9NG079900, Pavir.9NG080000, Pavir.9NG082000, Pavir.9NG082200, Pavir.9NG088700, Pavir.9NG091900, Pavir.9NG095900,
Pavir.9NG098900, Pavir.9NG100900, Pavir.9NG103500, Pavir.9NG105300, Pavir.9NG106100, Pavir.9NG111600, Pavir.9NG117700, Pavir.9NG125900, Pavir.9NG126600, Pavir.9NG128700, Pavir.9NG130600, Pavir.9NG131800, Pavir.9NG132500, Pavir.9NG134300, Pavir.9NG136900, Pavir.9NG139300, Pavir.9NG141900, Pavir.9NG144900, Pavir.9NG154100, Pavir.9NG154900, Pavir.9NG156300, Pavir.9NG158000, Pavir.9NG159200, Pavir.9NG160200, Pavir.9NG160800,
Pavir.9NG160900, Pavir.9NG162600, Pavir.9NG162700, Pavir.9NG163200, Pavir.9NG164700, Pavir.9NG165500, Pavir.9NG169800, Pavir.9NG179400, Pavir.9NG182000, Pavir.9NG182400, Pavir.9NG183000, Pavir.9NG183200, Pavir.9NG183400, Pavir.9NG184100, Pavir.9NG186000, Pavir.9NG187900, Pavir.9NG199200, Pavir.9NG200600, Pavir.9NG200700, Pavir.9NG202600, Pavir.9NG202900, Pavir.9NG204200, Pavir.9NG209500, Pavir.9NG215600, Pavir.9NG220700,
Pavir.9NG221500, Pavir.9NG228400, Pavir.9NG229600, Pavir.9NG233100, Pavir.9NG236300, Pavir.9NG246200, Pavir.9NG247900, Pavir.9NG248100, Pavir.9NG252400, Pavir.9NG252500, Pavir.9NG252800, Pavir.9NG254300, Pavir.9NG255100, Pavir.9NG258000, Pavir.9NG258100, Pavir.9NG260800, Pavir.9NG263200, Pavir.9NG263300, Pavir.9NG266500, Pavir.9NG267100, Pavir.9NG272400, Pavir.9NG277300, Pavir.9NG287700, Pavir.9NG293100, Pavir.9NG298800,
Pavir.9NG303400, Pavir.9NG308900, Pavir.9NG309200, Pavir.9NG313500, Pavir.9NG315400, Pavir.9NG320100, Pavir.9NG322000, Pavir.9NG325300, Pavir.9NG327900, Pavir.9NG329700, Pavir.9NG330000, Pavir.9NG333600, Pavir.9NG338800, Pavir.9NG339700, Pavir.9NG340200, Pavir.9NG340800, Pavir.9NG342600, Pavir.9NG342800, Pavir.9NG343200, Pavir.9NG343300, Pavir.9NG345400, Pavir.9NG346900, Pavir.9NG350800, Pavir.9NG356200, Pavir.9NG357400,
Pavir.9NG366500, Pavir.9NG367600, Pavir.9NG368000, Pavir.9NG368600, Pavir.9NG369200, Pavir.9NG369300, Pavir.9NG369700, Pavir.9NG371000, Pavir.9NG376700, Pavir.9NG377400, Pavir.9NG377500, Pavir.9NG378000, Pavir.9NG380000, Pavir.9NG384900, Pavir.9NG386300, Pavir.9NG386900, Pavir.9NG387400, Pavir.9NG389400, Pavir.9NG390300, Pavir.9NG392300, Pavir.9NG392400, Pavir.9NG392700, Pavir.9NG393200, Pavir.9NG393400, Pavir.9NG396800,
Pavir.9NG397900, Pavir.9NG400800, Pavir.9NG403700, Pavir.9NG404400, Pavir.9NG409100, Pavir.9NG409600, Pavir.9NG410500, Pavir.9NG413200, Pavir.9NG413900, Pavir.9NG415900, Pavir.9NG420600, Pavir.9NG429000, Pavir.9NG430000, Pavir.9NG436000, Pavir.9NG441300, Pavir.9NG441500, Pavir.9NG444400, Pavir.9NG444800, Pavir.9NG445400, Pavir.9NG445900, Pavir.9NG447100, Pavir.9NG449800, Pavir.9NG452800, Pavir.9NG453900, Pavir.9NG457900,
Pavir.9NG458700, Pavir.9NG460800, Pavir.9NG462500, Pavir.9NG463900, Pavir.9NG464700, Pavir.9NG464800, Pavir.9NG470400, Pavir.9NG471800, Pavir.9NG475000, Pavir.9NG475300, Pavir.9NG479700, Pavir.9NG483500, Pavir.9NG486300, Pavir.9NG489500, Pavir.9NG490000, Pavir.9NG493800, Pavir.9NG493900, Pavir.9NG504400, Pavir.9NG505400, Pavir.9NG506600, Pavir.9NG517300, Pavir.9NG527400, Pavir.9NG530300, Pavir.9NG531600, Pavir.9NG535600,
Pavir.9NG539000, Pavir.9NG541100, Pavir.9NG542900, Pavir.9NG543500, Pavir.9NG544000, Pavir.9NG545000, Pavir.9NG545500, Pavir.9NG546300, Pavir.9NG548600, Pavir.9NG548700, Pavir.9NG549200, Pavir.9NG556300, Pavir.9NG557900, Pavir.9NG560900, Pavir.9NG562600, Pavir.9NG566300, Pavir.9NG569800, Pavir.9NG570100, Pavir.9NG570900, Pavir.9NG573100, Pavir.9NG573500, Pavir.9NG573900, Pavir.9NG574100, Pavir.9NG578300, Pavir.9NG578500,
Pavir.9NG578600, Pavir.9NG578800, Pavir.9NG579800, Pavir.9NG581000, Pavir.9NG581600, Pavir.9NG582600, Pavir.9NG592400, Pavir.9NG593800, Pavir.9NG600900, Pavir.9NG601000, Pavir.9NG602600, Pavir.9NG605100, Pavir.9NG605900, Pavir.9NG609300, Pavir.9NG613200, Pavir.9NG614500, Pavir.9NG616500, Pavir.9NG617400, Pavir.9NG622500, Pavir.9NG622800, Pavir.9NG626100, Pavir.9NG627300, Pavir.9NG627900, Pavir.9NG629000, Pavir.9NG629900,
Pavir.9NG632000, Pavir.9NG632100, Pavir.9NG632300, Pavir.9NG632400, Pavir.9NG632600, Pavir.9NG634800, Pavir.9NG637800, Pavir.9NG638100, Pavir.9NG638500, Pavir.9NG640800, Pavir.9NG642500, Pavir.9NG650500, Pavir.9NG652500, Pavir.9NG654000, Pavir.9NG655300, Pavir.9NG655700, Pavir.9NG657400, Pavir.9NG657500, Pavir.9NG660300, Pavir.9NG664800, Pavir.9NG669100, Pavir.9NG670500, Pavir.9NG671800, Pavir.9NG675700, Pavir.9NG676400,
Pavir.9NG678900, Pavir.9NG679300, Pavir.9NG684600, Pavir.9NG686300, Pavir.9NG686600, Pavir.9NG687600, Pavir.9NG688800, Pavir.9NG689300, Pavir.9NG692900, Pavir.9NG701200, Pavir.9NG702900, Pavir.9NG703200, Pavir.9NG705700, Pavir.9NG708000, Pavir.9NG711600, Pavir.9NG713600, Pavir.9NG714100, Pavir.9NG723500, Pavir.9NG724700, Pavir.9NG725600, Pavir.9NG726800, Pavir.9NG727400, Pavir.9NG729800, Pavir.9NG732000, Pavir.9NG734200,
Pavir.9NG734600, Pavir.9NG734800, Pavir.9NG735600, Pavir.9NG735700, Pavir.9NG736500, Pavir.9NG736700, Pavir.9NG736800, Pavir.9NG737600, Pavir.9NG738800, Pavir.9NG740300, Pavir.9NG740400, Pavir.9NG745700, Pavir.9NG752100, Pavir.9NG753700, Pavir.9NG757100, Pavir.9NG759300, Pavir.9NG759700, Pavir.9NG760500, Pavir.9NG765300, Pavir.9NG765900, Pavir.9NG768000, Pavir.9NG773000, Pavir.9NG774500, Pavir.9NG775400, Pavir.9NG776600,
Pavir.9NG777400, Pavir.9NG778000, Pavir.9NG779300, Pavir.9NG781200, Pavir.9NG783500, Pavir.9NG784100, Pavir.9NG787400, Pavir.9NG789000, Pavir.9NG791700, Pavir.9NG791800, Pavir.9NG793300, Pavir.9NG794000, Pavir.9NG794400, Pavir.9NG795100, Pavir.9NG799000, Pavir.9NG799100, Pavir.9NG801100, Pavir.9NG803800, Pavir.9NG807400, Pavir.9NG812700, Pavir.9NG815600, Pavir.9NG818400, Pavir.9NG819300, Pavir.9NG819500, Pavir.9NG823000,
Pavir.9NG824300, Pavir.9NG827100, Pavir.9NG828200, Pavir.9NG828900, Pavir.9NG833800, Pavir.9NG835000, Pavir.9NG835500, Pavir.9NG838400, Pavir.9NG841200, Pavir.9NG841500, Pavir.9NG848100, Pavir.9NG849900, Pavir.9NG850200, Pavir.9NG851100, Pavir.9NG851200, Pavir.9NG852300, Pavir.9NG854100, Pavir.9NG854700, Pavir.J000600, Pavir.J002700, Pavir.J004600, Pavir.J005200, Pavir.J006700, Pavir.J007500, Pavir.J009800,
Pavir.J010500, Pavir.J020600, Pavir.J021100, Pavir.J021200, Pavir.J025600, Pavir.J026100, Pavir.J030100, Pavir.J031200, Pavir.J032500, Pavir.J034000, Pavir.J036300, Pavir.J041900, Pavir.J044700, Pavir.J045400, Pavir.J047300, Pavir.J048800, Pavir.J055700, Pavir.J055900, Pavir.J059400, Pavir.J059800, Pavir.J060900, Pavir.J061700, Pavir.J065300, Pavir.J069100, Pavir.J069300,
Pavir.J069500, Pavir.J070100, Pavir.J071000, Pavir.J071100, Pavir.J072800, Pavir.J073500, Pavir.J073600, Pavir.J074600, Pavir.J076800, Pavir.J076900, Pavir.J079500, Pavir.J080300, Pavir.J081900, Pavir.J082400, Pavir.J083700, Pavir.J083800, Pavir.J085500, Pavir.J087500, Pavir.J087600, Pavir.J096900, Pavir.J109000, Pavir.J109900, Pavir.J110800, Pavir.J111700, Pavir.J112500,
Pavir.J114800, Pavir.J115800, Pavir.J116700, Pavir.J118800, Pavir.J121700, Pavir.J122800, Pavir.J123900, Pavir.J131000, Pavir.J134700, Pavir.J136300, Pavir.J140000, Pavir.J140200, Pavir.J145000, Pavir.J146200, Pavir.J147600, Pavir.J147700, Pavir.J148000, Pavir.J153000, Pavir.J156600, Pavir.J158100, Pavir.J158500, Pavir.J158700, Pavir.J162400, Pavir.J165300, Pavir.J167700,
Pavir.J168800, Pavir.J169400, Pavir.J170600, Pavir.J172300, Pavir.J175800, Pavir.J176300, Pavir.J176900, Pavir.J177800, Pavir.J181800, Pavir.J183400, Pavir.J185100, Pavir.J192300, Pavir.J193900, Pavir.J195300, Pavir.J195600, Pavir.J196400, Pavir.J197100, Pavir.J197700, Pavir.J197800, Pavir.J204800, Pavir.J211800, Pavir.J212600, Pavir.J212800, Pavir.J214100, Pavir.J216700,
Pavir.J217600, Pavir.J222200, Pavir.J236600, Pavir.J237000, Pavir.J244000, Pavir.J245700, Pavir.J246400, Pavir.J248200, Pavir.J249600, Pavir.J250200, Pavir.J253800, Pavir.J254500, Pavir.J255700, Pavir.J260100, Pavir.J262800, Pavir.J267800, Pavir.J268900, Pavir.J271700, Pavir.J276800, Pavir.J278200, Pavir.J284800, Pavir.J286700, Pavir.J294100, Pavir.J296200, Pavir.J296300,
Pavir.J299100, Pavir.J301300, Pavir.J302500, Pavir.J307300, Pavir.J309900, Pavir.J314200, Pavir.J314700, Pavir.J317100, Pavir.J322800, Pavir.J324800, Pavir.J329100, Pavir.J331700, Pavir.J336200, Pavir.J338500, Pavir.J338800, Pavir.J342800, Pavir.J343300, Pavir.J344100, Pavir.J346200, Pavir.J348100, Pavir.J348900, Pavir.J350000, Pavir.J350100, Pavir.J351800, Pavir.J356900,
Pavir.J359500, Pavir.J361600, Pavir.J364200, Pavir.J369600, Pavir.J370200, Pavir.J372400, Pavir.J373200, Pavir.J376700, Pavir.J377400, Pavir.J377500, Pavir.J382700, Pavir.J382900, Pavir.J383200, Pavir.J383700, Pavir.J388100, Pavir.J389400, Pavir.J391900, Pavir.J398300, Pavir.J400700, Pavir.J401200, Pavir.J401600, Pavir.J402500, Pavir.J411300, Pavir.J414400, Pavir.J414500,
Pavir.J414700, Pavir.J418300, Pavir.J418700, Pavir.J420400, Pavir.J424100, Pavir.J427600, Pavir.J435300, Pavir.J436000, Pavir.J437900, Pavir.J438100, Pavir.J439100, Pavir.J440400, Pavir.J440800, Pavir.J441900, Pavir.J444700, Pavir.J447100, Pavir.J449000, Pavir.J451100, Pavir.J456200, Pavir.J456300, Pavir.J459100, Pavir.J461700, Pavir.J462500, Pavir.J463300, Pavir.J463700,
Pavir.J471300, Pavir.J471500, Pavir.J475900, Pavir.J476500, Pavir.J481500, Pavir.J483000, Pavir.J483300, Pavir.J487200, Pavir.J487700, Pavir.J491000, Pavir.J493800, Pavir.J498100, Pavir.J499200, Pavir.J499400, Pavir.J501000, Pavir.J501800, Pavir.J506900, Pavir.J508500, Pavir.J508600, Pavir.J512800, Pavir.J513700, Pavir.J521600, Pavir.J523100, Pavir.J523400, Pavir.J524200,
Pavir.J526800, Pavir.J528900, Pavir.J529000, Pavir.J529600, Pavir.J530400, Pavir.J531200, Pavir.J535100, Pavir.J536400, Pavir.J543900, Pavir.J547300, Pavir.J549700, Pavir.J552400, Pavir.J555300, Pavir.J555800, Pavir.J558100, Pavir.J559700, Pavir.J564800, Pavir.J566600, Pavir.J571400, Pavir.J571500, Pavir.J573000, Pavir.J573300, Pavir.J574900, Pavir.J576400, Pavir.J579000,
Pavir.J585800, Pavir.J586400, Pavir.J586500, Pavir.J595600, Pavir.J595900, Pavir.J596200, Pavir.J598800, Pavir.J599300, Pavir.J599400, Pavir.J600200, Pavir.J601500, Pavir.J602800, Pavir.J604300, Pavir.J605100, Pavir.J605300, Pavir.J609500, Pavir.J611200, Pavir.J612900, Pavir.J613100, Pavir.J613700, Pavir.J614400, Pavir.J615300, Pavir.J616900, Pavir.J620300, Pavir.J624100,
Pavir.J625000, Pavir.J625300, Pavir.J633700, Pavir.J636600, Pavir.J637400, Pavir.J639600, Pavir.J640800, Pavir.J642700, Pavir.J646000, Pavir.J646400, Pavir.J651000, Pavir.J652000, Pavir.J656200, Pavir.J661700, Pavir.J663400, Pavir.J666100, Pavir.J666700, Pavir.J674000, Pavir.J678700, Pavir.J678800, Pavir.J680700, Pavir.J683300, Pavir.J683600, Pavir.J684000, Pavir.J684700,
Pavir.J687900, Pavir.J688000, Pavir.J688200, Pavir.J692600, Pavir.J693800, Pavir.J698900, Pavir.J700900, Pavir.J701100, Pavir.J702700, Pavir.J703400, Pavir.J704000, Pavir.J706200, Pavir.J706900, Pavir.J707800, Pavir.J710200, Pavir.J711500, Pavir.J712600, Pavir.J714200, Pavir.J718600, Pavir.J719400, Pavir.J724100, Pavir.J724700, Pavir.J725400, Pavir.J726700, Pavir.J726800,
Pavir.J732800, Pavir.J733200, Pavir.J738200, Pavir.J740700, Pavir.J740900, Pavir.J742900, Pavir.J752200, Pavir.J757100, Pavir.J759600, Pavir.J761900, Pavir.J766300, Pavir.J766400, Pavir.J769000, Pavir.J770200, Pavir.J770400, Pavir.J772200, Pavir.J772600, Pavir.J773900, Pavir.J774200, Pavir.J774300, Pavir.J774600, Pavir.J775500, Pavir.J775700, Pavir.J776500, Pavir.J781500,
Pavir.J783600, Pavir.J783700, Pavir.J785900, Pavir.J788100, Pavir.J791500
